Organism: Spirodela polyrhiza
Source: MapMan bin assignment (MapMan store resource 545)

Genes assigned to this bin (2):
- spipo2g0087100
- spipo24g0010600

MapMan bin: Chromatin organisation > nucleosome remodeling > SWI/SNF chromatin remodeling complexes > plant-specific components > component DSSP-related
Identifier: 12.4.1.3.3
Parent bin: Chromatin organisation > nucleosome remodeling > SWI/SNF chromatin remodeling complexes > plant-specific components
